L-serine biosynthesis in Segatella copri

Class: Amino-acid biosynthesis. Proteins placed by automatic annotation (unreviewed entries).

Sub-pathway: L-serine from 3-phospho-D-glycerate
Step 2 of 3: phosphoserine transaminase (EC 2.6.1.52). Genes: serC (F7D20_07320, A0A6A7WBE2)
  O-phospho-L-serine + 2-oxoglutarate = 3-phosphooxypyruvate + L-glutamate [RHEA:14329]
  4-(phosphooxy)-L-threonine + 2-oxoglutarate = (R)-3-hydroxy-2-oxo-4-phosphooxybutanoate + L-glutamate [RHEA:16573]
